Protein pupylation in Nonomuraea muscovyensis

Class: Protein modification. Proteins placed by automatic annotation (unreviewed entries).

Other members. Genes: pafA (FHU36_004881, A0A7X0F150)
